Murein Biosynthesis in Algoriphagus vanfongensis DSM 17529
Subsystem of EMBL GEMs Algoriphagus vanfongensis DSM 17529, a genome-scale metabolic model of Algoriphagus vanfongensis DSM 17529. It holds 12 reactions and 5 genes.
The model file names no subsystems; reactions are grouped by the subsystem or pathway that their identifiers have in BiGG, VMH, KEGG or MetaCyc, so a group may be only a fragment of its pathway.

- H2O + Two linked disacharide pentapeptide and tripeptide murein units (uncrosslinked, middle of chain) → D-Alanine + Two linked disacharide tetrapeptide and tripeptide murein units (uncrosslinked, middle of chain) in the periplasm. Murein D,D-carboxypeptidase (murein5p3p) (periplasm) (EC 3.4.16.4), encoded by WP_026957008.1.
- H2O + Two linked disacharide tetrapeptide and tripeptide murein units (uncrosslinked, middle of chain) → D-Alanine + Two linked disacharide tripeptide murein units (uncrosslinked, middle of chain) in the periplasm. Murein L,D-carboxypeptidase (murein4p3p) (periplasm) (EC 3.4.17.13), no gene assigned.
- 2 Undecaprenyl-diphospho-N-acetylmuramoyl-(N-acetylglucosamine)-L-ala-D-glu-meso-2,6-diaminopimeloyl-D-ala-D-ala [cytosol] → 2 H+ [cytosol] + 2 Undecaprenyl diphosphate [cytosol] + Two linked disacharide pentapeptide murein units (uncrosslinked, middle of chain) [periplasm]. Murein polymerizing transglycosylase, encoded by WP_026955093.1 or WP_026955268.1 or WP_026956282.1.
- Two linked disacharide pentapeptide murein units (uncrosslinked, middle of chain) → D-Alanine + Two disacharide linked murein units, pentapeptide crosslinked tetrapeptide (A2pm->D-ala) (middle of chain) in the periplasm. Murein crosslinking transpeptidase 1A:(A2pm->D-ala) (periplasm), encoded by WP_026955018.1 or WP_026956282.1.
- H2O + Two disacharide linked murein units, pentapeptide crosslinked tetrapeptide (A2pm->D-ala) (middle of chain) → D-Alanine + Two disacharide linked murein units, tetrapeptide corsslinked tetrapeptide (A2pm->D-ala) (middle of chain) in the periplasm. Murein D,D-carboxypeptidase (murein5px4p) (periplasm) (EC 3.4.16.4), encoded by WP_026957008.1.
- Two linked disacharide pentapeptide murein units (uncrosslinked, middle of chain) → D-Alanyl-D-alanine + Two disacharide linked murein units, pentapeptide corsslinked tripeptide (A2pm->A2pm) (middle of chain) in the periplasm. Murein crosslinking transpeptidase 1B:(A2pm->A2pm) (periplasm), encoded by WP_026955018.1 or WP_026956282.1.
- H2O + Two linked disacharide pentapeptide murein units (uncrosslinked, middle of chain) → D-Alanine + Two linked disacharide pentapeptide and tetrapeptide murein units (uncrosslinked, middle of chain) in the periplasm. Murein D,D-carboxypeptidase (murein5p5p) (periplasm) (EC 3.4.16.4), encoded by WP_026957008.1.
- H2O + Two linked disacharide pentapeptide and tetrapeptide murein units (uncrosslinked, middle of chain) → D-Alanine + Two linked disacharide tetrapeptide murein units (uncrosslinked, middle of chain) in the periplasm. Murein D,D-carboxypeptidase (murein5p4p) (periplasm) (EC 3.4.16.4), encoded by WP_026957008.1.
- H2O + Two linked disacharide tetrapeptide murein units (uncrosslinked, middle of chain) → D-Alanine + Two linked disacharide tetrapeptide and tripeptide murein units (uncrosslinked, middle of chain) in the periplasm. Murein L,D-carboxypeptidase (murein4p4p) (periplasm) (EC 3.4.17.13), no gene assigned.
- Undecaprenyl-diphospho-N-acetylmuramoyl-(N-acetylglucosamine)-L-ala-D-glu-meso-2,6-diaminopimeloyl-D-ala-D-ala [cytosol] + Two linked disacharide pentapeptide murein units (uncrosslinked, middle of chain) [periplasm] → H+ [cytosol] + Undecaprenyl diphosphate [cytosol] + Three linked disacharide pentapeptide murein units (uncrosslinked, middle of chain) [periplasm]. Murein polymerizing transglycosylase 2 (three linked units), encoded by WP_026956282.1.
- Three linked disacharide pentapeptide murein units (uncrosslinked, middle of chain) → 2 D-Alanine + Three disacharide linked murein units (pentapeptide crosslinked tetrapeptide (A2pm->D-ala) tetrapeptide corsslinked tetrapeptide (A2pm->D-ala)) (middle of chain) in the periplasm. Murein crosslinking transpeptidase 1A:(A2pm->D-ala) (periplasm), encoded by WP_026955018.1 or WP_026956282.1.
- H2O + Three disacharide linked murein units (pentapeptide crosslinked tetrapeptide (A2pm->D-ala) tetrapeptide corsslinked tetrapeptide (A2pm->D-ala)) (middle of chain) → D-Alanine + Three disacharide linked murein units (tetrapeptide crosslinked tetrapeptide (A2pm->D-ala) & tetrapeptide corsslinked tetrapeptide (A2pm->D-ala)) (middle of chain) in the periplasm. Murein D,D-carboxypeptidase (murein5px4px4p) (periplasm) (EC 3.4.16.4), encoded by WP_026957008.1.

Genes: WP_026955018.1, WP_026956282.1, WP_026957008.1, WP_026955093.1, WP_026955268.1